Organism: Bifidobacterium angulatum DSM 20098 = JCM 7096. Proteins placed by automatic annotation (unreviewed entries).

Other members. Genes: BIFANG_03181 (C4FFR7)

Pathway: GDP-alpha-D-mannose biosynthesis (nucleotide-sugar biosynthesis) in Bifidobacterium angulatum DSM 20098 = JCM 7096.
